# One carbon pool by folate - Natranaerobius thermophilus
KEGG pathway nth00670
Organism: Natranaerobius thermophilus (Prokaryotes > Bacteria > Clostridia > Natranaerobius)
Genes are placed on KEGG's reference pathway by orthology. The organism may not use every step.
Class: Metabolism > Metabolism of cofactors and vitamins

[C1-unit interconversion, prokaryotes (module M00140, complete in this genome)]
(1) Tetrahydrofolate <=> 5,10-Methylenetetrahydrofolate. 5,10-Methylenetetrahydrofolate + Glycine + H2O <=> Tetrahydrofolate + L-Serine (R00945, EC 2.1.2.1). Catalysed by glycine hydroxymethyltransferase: Nther_2858.
(2) 5,10-Methylenetetrahydrofolate <=> 5,10-Methenyltetrahydrofolate. 5,10-Methylenetetrahydrofolate + NADP+ <=> 5,10-Methenyltetrahydrofolate + NADPH (R01220, EC 1.5.1.5). Catalysed by methylenetetrahydrofolate dehydrogenase (NADP+) / methenyltetrahydrofolate cyclohydrolase: Nther_1700.
(3) 5,10-Methenyltetrahydrofolate <=> 10-Formyltetrahydrofolate. 5,10-Methenyltetrahydrofolate + H2O <=> 10-Formyltetrahydrofolate + H+ (R01655, EC 3.5.4.9). Catalysed by methylenetetrahydrofolate dehydrogenase (NADP+) / methenyltetrahydrofolate cyclohydrolase: Nther_1700; methenyltetrahydrofolate cyclohydrolase: Nther_0428.
(4) 10-Formyltetrahydrofolate <=> Tetrahydrofolate. Tetrahydrofolate + Formate + ATP <=> ADP + Orthophosphate + 10-Formyltetrahydrofolate (R00943, EC 6.3.4.3). Catalysed by formate--tetrahydrofolate ligase: Nther_0083.

[Methionine degradation (module M00035, partly present)]
(1) L-Methionine => S-Adenosyl-L-methionine. Orthophosphate + Diphosphate + S-Adenosyl-L-methionine <=> ATP + L-Methionine + H2O (R00177, EC 2.5.1.6). Catalysed by S-adenosylmethionine synthetase: Nther_0675, Nther_2330.
(2) S-Adenosyl-L-methionine => S-Adenosyl-L-homocysteine. Reaction R04858. No gene is listed for this step.
(3) S-Adenosyl-L-homocysteine => L-Homocysteine. S-Adenosyl-L-homocysteine + H2O <=> Adenosine + L-Homocysteine (R00192, EC 3.13.2.1). Catalysed by adenosylhomocysteinase: Nther_0673, Nther_1099.
(4) L-Serine + L-Homocysteine => L-Cystathionine. Reaction R01290. No gene is listed for this step.

[Further reactions]
* Choline => Betaine aldehyde. Choline + NAD+ <=> Betaine aldehyde + NADH + H+ (R08557, EC 1.1.1.1). Catalysed by choline dehydrogenase: Nther_2054.
* 5-Methyltetrahydrofolate <=> Tetrahydrofolate. 5-Methyltetrahydrofolate + L-Homocysteine <=> Tetrahydrofolate + L-Methionine (R00946, EC 2.1.1.13). Catalysed by 5-methyltetrahydrofolate--homocysteine methyltransferase: Nther_0682.
* Tetrahydrofolate <=> 5,10-Methylenetetrahydrofolate. [Protein]-S8-aminomethyldihydrolipoyllysine + Tetrahydrofolate <=> Dihydrolipoylprotein + 5,10-Methylenetetrahydrofolate + Ammonia (R04125, EC 2.1.2.10). Catalysed by glycine cleavage system T protein (aminomethyltransferase): Nther_2751.
* 5,10-Methylenetetrahydrofolate <=> Tetrahydrofolate. 5,10-Methylenetetrahydrofolate + dUMP + NADPH + H+ <=> Tetrahydrofolate + dTMP + NADP+ (R06613, EC 2.1.1.148). Catalysed by thymidylate synthase (FAD): Nther_0173.
* 5,10-Methylenetetrahydrofolate => 5-Methyltetrahydrofolate. 5-Methyltetrahydrofolate + NAD+ <=> 5,10-Methylenetetrahydrofolate + NADH + H+ (R07168, EC 1.5.1.54). Catalysed by methylenetetrahydrofolate reductase (NADH): Nther_0681.
* 5,10-Methenyltetrahydrofolate => Folinic acid. Folinic acid <=> 5,10-Methenyltetrahydrofolate + H2O (R02300, EC 2.1.2.10). Catalysed by glycine cleavage system T protein (aminomethyltransferase): Nther_2751.
* Folinic acid => 5,10-Methenyltetrahydrofolate. ATP + Folinic acid + H+ <=> ADP + Orthophosphate + 5,10-Methenyltetrahydrofolate (R02301, EC 6.3.3.2). Catalysed by glutamate formiminotransferase / 5-formyltetrahydrofolate cyclo-ligase: Nther_2818; 5-formyltetrahydrofolate cyclo-ligase: Nther_0436.
* 5-Formiminotetrahydrofolate <=> Tetrahydrofolate. 5-Formiminotetrahydrofolate + L-Glutamate <=> Tetrahydrofolate + N-Formimino-L-glutamate (R02287, EC 2.1.2.5). Catalysed by glutamate formiminotransferase / 5-formyltetrahydrofolate cyclo-ligase: Nther_2818.
* 5,10-Methenyltetrahydrofolate => Tetrahydrofolate. 5'-Phosphoribosylglycinamide + 5,10-Methenyltetrahydrofolate + H2O <=> 5'-Phosphoribosyl-N-formylglycinamide + Tetrahydrofolate (R04326, EC 2.1.2.2). Catalysed by phosphoribosylglycinamide formyltransferase 1: Nther_0457.
* Folinic acid => Tetrahydrofolate. Folinic acid + L-Glutamate <=> Tetrahydrofolate + N-Formyl-L-glutamate (R03189, EC 2.1.2.5). Catalysed by glutamate formiminotransferase / 5-formyltetrahydrofolate cyclo-ligase: Nther_2818.
* 10-Formyltetrahydrofolate <=> Tetrahydrofolate. 10-Formyltetrahydrofolate + 5'-Phosphoribosylglycinamide <=> Tetrahydrofolate + 5'-Phosphoribosyl-N-formylglycinamide (R04325, EC 2.1.2.2). Catalysed by phosphoribosylglycinamide formyltransferase 1: Nther_0457.
* 10-Formyltetrahydrofolate <=> Tetrahydrofolate. 10-Formyltetrahydrofolate + 1-(5'-Phosphoribosyl)-5-amino-4-imidazolecarboxamide <=> Tetrahydrofolate + 1-(5'-Phosphoribosyl)-5-formamido-4-imidazolecarboxamide (R04560, EC 2.1.2.3). Catalysed by phosphoribosylaminoimidazolecarboxamide formyltransferase / IMP cyclohydrolase: Nther_0458.

[Other genes on the map]
* Nther_2749: glycine dehydrogenase (decarboxylating) alpha subunit [K00282; EC 1.4.4.2]
* Nther_2748: glycine dehydrogenase (decarboxylating) beta subunit [K00283; EC 1.4.4.2]
* Nther_0582: pyridine nucleotide-disulphide oxidoreductase dimerisation region [K00382; EC 1.8.1.4]
* Nther_2180: dihydrolipoamide dehydrogenase [K00382; EC 1.8.1.4]
* Nther_2747: dihydrolipoamide dehydrogenase [K00382; EC 1.8.1.4]
* Nther_2750: glycine cleavage system H protein [K02437]

[Modules complete in this genome]
* C1-unit interconversion, prokaryotes (M00140)
* Glycine cleavage system (M00621)
